EMBL GEMs Dyadobacter alkalitolerans DSM 23607: 4 hydroxyphenylacetate catabolism
Organism: Dyadobacter alkalitolerans DSM 23607
7 reactions and 3 genes.
The model file names no subsystems; reactions are grouped by the subsystem or pathway that their identifiers have in BiGG, VMH, KEGG or MetaCyc, so a group may be only a fragment of its pathway.

1. 4 hydroxyphenylacetate 3 monooxygenase FADH2 (4HOXPACMOF), EC 1.14.14.9
   FADH2 + O2 + 4-Hydroxyphenylacetate -> FAD + H2O + 3-4-Dihydroxyphenylacetate  (cytosol)

2. 3 4 dihydroxyphenylacetate 2 3 dioxygenase (DHPDO), EC 1.13.11.15
   O2 + 3-4-Dihydroxyphenylacetate -> H+ + 2-Hydroxy-5-carboxymethylmuconate-Semialdehyde  (cytosol)

3. 4 carboxy 2 hydroxymuconate 6 semialdehyde dehydrogenase (CMCMSAD), EC 1.2.1.60
   H2O + NAD+ + 2-Hydroxy-5-carboxymethylmuconate-Semialdehyde -> 2 H+ + NADH + 5-Carboxymethyl-2-hydroxymuconate  (cytosol)
   Genes: WP_026629923.1

4. 5 carboxymethyl 2 hydroxymuconate delta isomerase (CMHMI), EC 5.3.3.10
   5-Carboxymethyl-2-hydroxymuconate -> 5-Carboxy-2-oxohept-3-enedioate  (cytosol)
   Genes: WP_026628515.1

5. 5 carboxy 2 oxohept 3 enedioate decarboxylation (OPTCCL)
   H+ + 5-Carboxy-2-oxohept-3-enedioate -> CO2 + 2-Hydroxyhepta-2-4-dienedioate  (cytosol)
   Genes: WP_026631649.1

6. 2hh24dd hydratase (2HH24DDH)
   H2O + 2-Hydroxyhepta-2-4-dienedioate -> 4-Hydroxy-2-ketopimelate  (cytosol)

7. 4h2kpi Lyase (4H2KPILY), EC 4.1.2.52
   4-Hydroxy-2-ketopimelate -> Pyruvate + Succinic semialdehyde  (cytosol)